# RNA biosynthesis > organelle machinery > RNA polymerase activities > plastid-encoded RNA polymerase (PEP) complex > regulatory co-factor components > component TAC18

Organism: Salvia bowleyana
Source: MapMan bin assignment (PLAZA 5.0)

Genes assigned to this bin (2):
- SalBow1G1468
- SalBow1G7922

Identifier: 15.6.1.2.3.8
Parent bin: RNA biosynthesis > organelle machinery > RNA polymerase activities > plastid-encoded RNA polymerase (PEP) complex > regulatory co-factor components
